# Vesicle trafficking > post-Golgi trafficking > vesicle tethering > Golgin-mediated tethering > golgin (GC2)

Organism: Brassica rapa
Source: MapMan bin assignment (PLAZA 5.0)

Genes assigned to this bin (2):
- BraA08t34983Z
- BraA06t24553Z

Identifier: 22.3.4.10.4
Parent bin: Vesicle trafficking > post-Golgi trafficking > vesicle tethering > Golgin-mediated tethering
